CDP-diacylglycerol biosynthesis in Streptococcus canis

Class: Phospholipid metabolism. Proteins placed by automatic annotation (unreviewed entries).

Sub-pathway: CDP-diacylglycerol from sn-glycerol 3-phosphate
Step 3 of 3: phosphatidate cytidylyltransferase (EC 2.7.7.41). Genes: cdsA (FMV2238Y02_20740, A0A3P5YA35)
  a 1,2-diacyl-sn-glycero-3-phosphate + CTP + H(+) = a CDP-1,2-diacyl-sn-glycerol + diphosphate [RHEA:16229]
